AGORA2 Variovorax paradoxus 110B, a genome-scale metabolic model of Variovorax paradoxus 110B: subsystems with one or two reactions

1. Salicylate hydroxylase (EC 1.14.13.1)
   1-Hydroxy-2-naphthoate + 2 H+ + NADH + O2 → 1,2-Naphthalenediol + CO2 + H2O + NAD+  (cytosol)
   Genes: G369_RS0101105 or G369_RS0100715
2. salicylate,NADH:oxygen oxidoreductase (1-hydroxylating, decarboxylating), EC 1.14.13.1
   H+ + NADH + O2 + Salicylic acid, o-Hydroxybenzoic acid → Catechol + CO2 + H2O + NAD+  (cytosol)
   Genes: G369_RS0100715 or G369_RS0101105
Subsystem: Polycyclic aromatic hydrocarbon degradation

1. 3-Hydroxypropionyl-CoA hydro-lyase
   3-hydroxypropanoyl-CoA(4-) ⇌ H2O + acryloyl-CoA(4-)  (cytosol)
   Genes: G369_RS0125575 or G369_RS0133235 or G369_RS0108750 or G369_RS0130090 or G369_RS0118990 or G369_RS0127115 or G369_RS0103315 or G369_RS0108545 or G369_RS0121130 or G369_RS0105150 or G369_RS0126730 or G369_RS0125540 or G369_RS0112350 or G369_RS0112180 or G369_RS0121625 or G369_RS0102800 or G369_RS0131940 or G369_RS0134550 or G369_RS0121075 or G369_RS0115640 or G369_RS0110930 or G369_RS0102305 or G369_RS0127605 or G369_RS0122500 or G369_RS0133215
Subsystem: Carbon fixation pathways in prokaryotes

1. 4-Nitrophenyl phosphate phosphohydrolase, EC 3.1.3.1, 3.1.3.2, 3.1.3.41
   4-nitrophenyl phosphate(2-) + H2O → H+ + phosphate + 4-Hydroxynitrobenzene, p-Nitrophenol  (cytosol)
   Genes: G369_RS0113450 or G369_RS0102170 or G369_RS0113445
2. Acylamide aminohydrolase, EC 3.5.1.4
   Benzamide + H2O → benzoate + Ammonium  (cytosol)
   Genes: G369_RS0108160
Subsystem: Aminobenzoate degradation

1. Benzamide diffusion extracellular to periplasm
   Benzamide [extracellular space] ⇌ Benzamide [periplasm]
Subsystem: Transport, extracellular

1. Glucose-1-Phosphate Thymidylyltransferase, EC 2.7.7.24
   dTTP + D-Glucose 1-phosphate + H+ → dTDP-glucose(2-) + Diphosphate  (cytosol)
   Genes: G369_RS0125290 or G369_RS0109385
2. DTDPglucose 4, 6-Dehydratase, EC 4.2.1.46
   dTDP-glucose(2-) → dTDP-4-dehydro-6-deoxy-alpha-D-glucose(2-) + H2O  (cytosol)
   Genes: G369_RS0125280 or G369_RS0106795
Subsystem: Nucleotide sugar metabolism

1. glutamyl-tRNA reductase, EC 1.2.1.70
   L-Glutamyl-tRNA(Glu) + H+ + NADPH → L-Glutamate 1-semialdehyde + NADP+ + tRNA (Glu)  (cytosol)
   Genes: G369_RS0123820
2. Glutamyl-tRNA synthetase, EC 6.1.1.17
   ATP + L-glutamate + tRNA (Glu) → AMP + L-Glutamyl-tRNA(Glu) + Diphosphate  (cytosol)
   Genes: G369_RS0132605
Subsystem: tRNA Charging

1. GTP Cyclohydrolase I, EC 3.5.4.16
   GTP + H2O → 7,8-dihydroneopterin 3-triphosphate(4-) + Formate + H+  (cytosol)
   Genes: G369_RS0123955
2. Tetrahydrobiopterin-4A-Carbinolamine Dehydratase
   4a-hydroxytetrahydrobiopterin → 6,7-dihydrobiopterin + H2O  (cytosol)
   Genes: G369_RS0114100
Subsystem: Tetrahydrobiopterin metabolism

1. Guanine Phosphoribosyltransferase, EC 2.4.2.22, 2.4.2.7, 2.4.2.8
   Guanine + 5-Phospho-alpha-D-ribose 1-diphosphate → GMP + Diphosphate  (cytosol)
   Genes: G369_RS0106150
2. uracil phosphoribosyltransferase, EC 2.4.2.9
   5-Phospho-alpha-D-ribose 1-diphosphate + uracil → Diphosphate + UMP  (cytosol)
   Genes: G369_RS0122325 and (G369_RS0103010 or G369_RS0122325)
Subsystem: Nucleotide salvage pathway

1. Carboxylic Acid Dissociation, EC 4.2.1.1
   CO2 + H2O ⇌ H+ + Bicarbonate  (cytosol)
   Genes: G369_RS0131640 or G369_RS0133835
Subsystem: Miscellaneous

1. isochorismatase, EC 3.3.2.1
   H2O + Isochorismate → 2,3-Dihydro-2,3-dihydroxybenzoate + Pyruvate  (cytosol)
   Genes: G369_RS0117925 or G369_RS0107075 or G369_RS0106300 or G369_RS0120975 or G369_RS0117935
Subsystem: Biosynthesis of siderophore group nonribosomal peptides

1. phosphonoacetaldehyde hydrolase, EC 3.11.1.1
   H2O + Phosphonoacetaldehyde → Acetaldehyde + phosphate  (cytosol)
   Genes: G369_RS0113405
Subsystem: Aminophosphonate metabolism

1. Inorganic Diphosphatase, EC 3.6.1.1
   H2O + Diphosphate → H+ + 2 phosphate  (cytosol)
   Genes: G369_RS0105580
Subsystem: Oxidative phosphorylation

1. Selenophosphate Synthase, EC 2.7.9.3
   ATP + H2O + Selenide → AMP + phosphate + Selenophosphate  (cytosol)
   Genes: G369_RS0124270
Subsystem: Selenoamino acid metabolism

1. Tricarballylate oxidase
   Ubiquinone-8 + Tricarballylate → cis-Aconitate + Ubiquinol-8  (cytosol)
   Genes: G369_RS0101290 and G369_RS0101285
2. Peptide-methionine thioredoxin-disulfide S-oxidoreductase
   H2O + Peptide-L-methionine + Oxidized thioredoxin ⇌ Peptide-L-methionine (R)-S-oxide + Reduced thioredoxin  (cytosol)
   Genes: G369_RS0103255
Subsystem: Others